Organism: Oryza glaberrima
Source: OglaberrimaCyc enzyme list, placed on PMN pathways by enzyme name (computationally predicted pathway/genome database)

Reactions in order:
1. ATP + β-D-fructofuranose 6-phosphate => H+ + ADP + β-D-fructofuranose 1,6-bisphosphate (EC 2.7.1.11)
   enzyme: 6-phosphofructokinase, encoded by ORGLA01G0055300, ORGLA01G0405600, ORGLA04G0126100, ORGLA10G0080900, ORGLA09G0107500, ORGLA09G0075300, ORGLA08G0139600, ORGLA06G0067900, ORGLA06G0034300, ORGLA05G0205200, ORGLA05G0055400
2. β-D-fructofuranose 6-phosphate + diphosphate => H+ + phosphate + β-D-fructofuranose 1,6-bisphosphate (EC 2.7.1.90)
   enzyme: diphosphate:fructose-6-phosphate 1-phosphotransferase, encoded by ORGLA09G0034300, ORGLA08G0104200, ORGLA02G0256000, ORGLA06G0117700, ORGLA06G0088200
3. β-D-fructofuranose 1,6-bisphosphate <=> glycerone phosphate + D-glyceraldehyde 3-phosphate (EC 4.1.2.13)
   enzyme: fructose-bisphosphate aldolase, encoded by ORGLA01G0010700, ORGLA11G0042300, ORGLA10G0026900, ORGLA08G0008200, ORGLA06G0170800, ORGLA01G0349400, ORGLA05G0137300
   follows step 1
4. glycerone phosphate <=> D-glyceraldehyde 3-phosphate (EC 5.3.1.1)
   enzyme: triose-phosphate isomerase, encoded by ORGLA01G0026400, ORGLA09G0139000, ORGLA01G0306600
5. D-glyceraldehyde 3-phosphate + phosphate + NAD+ <=> H+ + 3-phospho-D-glyceroyl phosphate + NADH (EC 1.2.1.12)
   enzyme: glyceraldehyde-3-phosphate dehydrogenase, encoded by ORGLA04G0137400, ORGLA04G0118700, ORGLA08G0010000, ORGLA03G0021100, ORGLA02G0198200, ORGLA06G0202000, ORGLA02G0050200
   follows step 3
6. 3-phospho-D-glyceroyl phosphate + ADP <=> 3-phospho-D-glycerate + ATP (EC 2.7.2.3)
   enzyme: phosphoglycerate kinase, encoded by ORGLA06G0252600, ORGLA10G0101200, ORGLA06G0203000, ORGLA02G0048600, ORGLA05G0186900, ORGLA01G0279500
7. D-glyceraldehyde 3-phosphate + NADP+ + H2O => 2 H+ + 3-phospho-D-glycerate + NADPH (EC 1.2.1.9)
   enzyme: NADP-dependent glyceraldehyde-3-phosphate dehydrogenase, encoded by ORGLA08G0140800
   follows step 4
8. 3-phospho-D-glycerate <=> 2-phospho-D-glycerate (EC 5.4.2.12)
   enzyme: 2,3-bisphosphoglycerate-independent phosphoglycerate mutase, encoded by ORGLA07G0231500, ORGLA12G0127300, ORGLA03G0154200, ORGLA02G0301800, ORGLA05G0180000, ORGLA01G0289700
   follows step 6
9. 2-phospho-D-glycerate <=> phosphoenolpyruvate + H2O (EC 4.2.1.11)
   enzyme: enolase, encoded by ORGLA10G0028300, ORGLA09G0060100, ORGLA03G0113500, ORGLA03G0101800, ORGLA06G0023200
10. H+ + phosphoenolpyruvate + ADP => pyruvate + ATP (EC 2.7.1.40)
   enzyme: pyruvate kinase, encoded by ORGLA04G0259700, ORGLA01G0096400, ORGLA12G0026400, ORGLA11G0062000, ORGLA11G0028500, ORGLA10G0143900, ORGLA03G0269500, ORGLA03G0151300, ORGLA07G0043800, ORGLA01G0206700

Genes (59): ORGLA01G0055300, ORGLA01G0405600, ORGLA04G0126100, ORGLA10G0080900, ORGLA09G0107500, PFK, ORGLA08G0139600, ORGLA06G0067900, ORGLA05G0205200, ORGLA05G0055400, ORGLA09G0034300, PFP-ALPHA, ORGLA02G0256000, ORGLA06G0088200, ORGLA01G0010700, ORGLA11G0042300, ORGLA10G0026900, ORGLA08G0008200, ORGLA06G0170800, ORGLA01G0349400, ORGLA05G0137300, ORGLA01G0026400, ORGLA09G0139000, ORGLA01G0306600, ORGLA04G0137400, ORGLA04G0118700, ORGLA08G0010000, ORGLA03G0021100, ORGLA02G0198200, ORGLA06G0202000, ORGLA02G0050200, ORGLA06G0252600, ORGLA10G0101200, ORGLA06G0203000, ORGLA02G0048600, ORGLA05G0186900, ORGLA01G0279500, ORGLA08G0140800, ORGLA07G0231500, ORGLA12G0127300, ORGLA03G0154200, ORGLA02G0301800, ORGLA05G0180000, ORGLA01G0289700, ORGLA10G0028300, ORGLA09G0060100, ORGLA03G0113500, ORGLA03G0101800, ORGLA06G0023200, ORGLA04G0259700, ORGLA01G0096400, ORGLA12G0026400, ORGLA11G0062000, ORGLA11G0028500, ORGLA10G0143900, ORGLA03G0269500, ORGLA03G0151300, ORGLA07G0043800, ORGLA01G0206700

This is the pathway glycolysis IV (plant cytosol)

Identifier: PWY-1042
Synonyms: glycolysis 4
Pathway class: Glycolysis
Part of: superpathway of cytosolic glycolysis (plants), pyruvate dehydrogenase and TCA cycle
Linked pathways: β-D-fructofuranose 6-phosphate -> sucrose degradation III (sucrose invertase)
Evidence in the reference record: computational

Summary (from the reference record of this pathway):
General Background Glycolysis, which was first studied as a pathway for the utilization of glucose, is one of the components of central metabolism, the other two being the pentose phosphate pathway and the TCA cycle II (plants and fungi). As such, its functioning is essential under all conditions of growth because it produces six (β-D-glucose 6-phosphate, β-D-fructofuranose 6-phosphate, glycerone phosphate, 3-phospho-D-glycerate, phosphoenolpyruvate, and pyruvate) of the 13 precursor metabolites that are the starting materials for the biosynthesis of building blocks for macromolecules and other needed small molecules. Glycolysis can be found, if at least in part, in all organisms. Glycolysis has evolved as a catabolic anaerobic pathway that fulfills two essential functions: i) it oxidizes hexoses to generate ATP, reductants and pyruvate, and ii) it is an amphibolic pathway (pathway that involves both catabolism and anabolism) because it can reversibly produce hexoses from various low-molecular weight molecules. Because various degradation pathways feed into glycolysis at many different points, glycolysis or portions of it run in the forward or reverse direction, depending on the carbon source being utilized, in order to satisfy the cell's need for precursor metabolites. This switching of direction is possible because all but two of the enzymatic reactions comprising glycolysis are reversible, and the conversions catalyzed by the two exceptions are rendered functionally reversible by other enzymes (fructose-1,6-bisphosphatase I and phosphoenolpyruvate synthetase) that catalyze different irreversible reactions flowing in the opposite direction. About This Pathway In plants, glycolysis is the predominant pathway fueling respiration (see TCA cycle I (prokaryotic)) because, unlike animal mitochondria, plant mitochondria rarely respire fatty acids. In plants, this pathway occurs in two different subcellular locations: the cytosol and plastids, which are the sites of sucrose degradation III (sucrose invertase) and starch degradation I, respectively. Whereas the plastidic glycolysis pathway (see glycolysis I (from glucose 6-phosphate)) is identical to the conventional microbial glycolysis, the cytosolic pathway (i.e. this pathway) is slightly modified. These pathways can interact with one another though the action of highly selective transporters present in the inner plastid envelope. In chloroplasts in the dark, as well as in plastids of non-photosynthetic tissues, the primary function of glycolysis I (from glucose 6-phosphate) is the degradation of starch to generate carbon skeletons, reductants and ATP for anabolic pathways such as that of fatty acid biosynthesis initiation I via pyruvate decarboxylation to acetyl CoA. In the cytosol, the same products are generated from the degradation of sucrose. In the cytosol, there are two alternative reactions to the plastidic pathway: EC 2.7.1.90 and EC 1.2.1.9. The former represents an alternative to EC 2.7.1.11; this reaction utilizes diphosphate rather than ATP to convert β-D-fructofuranose 6-phosphate to β-D-fructofuranose 1,6-bisphosphate. The plant cytosol lacks soluble inorganic alkaline pyrophosphatases (PPiases) and, consequently, contains higher concentrations of diphosphate (up to 0.3 mM ). It has been proposed that the utilization of pyrophosphate rather than that of ATP in glycolysis is favored under nutritional Pi deprivation or oxygen deficiency [PMID 15012287]. The latter reaction, EC 1.2.1.9, provides a bypass between D-glyceraldehyde 3-phosphate and 3-phospho-D-glycerate, which allows for their conversion without phosphorylation by a non-phosphorylating glyceraldehyde 3-P dehydrogenase [PMID 15012287, 16927206]. This reaction produces NADPH but not ATP.
